Proline biosynthesis in Roseibium aggregatum RMAR6-6

Genome GCF_001999245.1 (Alphaproteobacteria); 4 of 4 orthologous groups present.

- ProB, Glutamate 5-kinase (COG0263; EC 2.7.2.11): B0E33_RS04700 (WP_077290569.1, 374 aa)
- ProA, Gamma-glutamyl phosphate reductase (COG0014; EC 1.2.1.41): B0E33_RS04695 (WP_077290568.1, 426 aa)
- ProC, Pyrroline-5-carboxylate reductase (COG0345; EC 1.5.1.2): B0E33_RS05255 (WP_077290622.1, 267 aa), B0E33_RS15370 (WP_062486867.1, 268 aa)
- OCDMu, Ornithine cyclodeaminase (COG2423; EC 4.3.1.12): B0E33_RS07005 (WP_023002146.1, 321 aa), B0E33_RS08830 (WP_077290979.1, 302 aa), B0E33_RS26710 (WP_077292886.1, 331 aa)
